Organism: Magnolia biondii
Source: MapMan bin assignment (PLAZA 5.0)

Genes assigned to this bin (2):
- MBI15_g03641_MAGBIO
- MBI19_g03243_MAGBIO

MapMan bin: Solute transport > carrier-mediated transport > MFS superfamily > iron-regulated metal cation transporter (FPN)
Identifier: 24.2.2.13
Parent bin: Solute transport > carrier-mediated transport > MFS superfamily
